A KEGG organism pathway
Organism: Pectobacterium peruviense (Prokaryotes > Bacteria > Enterobacteria > Pectobacterium)
Derived from the reference map by orthology, which does not show that the pathway is active here.

## Reaction sequence 1
1) Choline => Betaine aldehyde. Choline + Acceptor <=> Betaine aldehyde + Reduced acceptor (R01025, EC 1.1.99.1). Catalysed by choline dehydrogenase: betA (DUT67_08275).
2) Betaine aldehyde => Betaine. Betaine aldehyde + NAD+ + H2O <=> Betaine + NADH + 2 H+ (R02565, EC 1.2.1.8). Catalysed by betaine-aldehyde dehydrogenase: betB (DUT67_08270). Alternatively: Betaine aldehyde + NADP+ + H2O <=> Betaine + NADPH + 2 H+ (R02566, EC 1.2.1.8). Catalysed by betaine-aldehyde dehydrogenase: betB.

## Reaction sequence 2 (genes listed for only part of it)
1) Tetrahydrofolate <=> 5,10-Methylenetetrahydrofolate. 5,10-Methylenetetrahydrofolate + Glycine + H2O <=> Tetrahydrofolate + L-Serine (R00945, EC 2.1.2.1). Catalysed by glycine hydroxymethyltransferase: glyA (DUT67_02210), glyA (DUT67_06210).
2) 5,10-Methylenetetrahydrofolate <=> 5,10-Methenyltetrahydrofolate. 5,10-Methylenetetrahydrofolate + NADP+ <=> 5,10-Methenyltetrahydrofolate + NADPH (R01220, EC 1.5.1.5). Catalysed by methylenetetrahydrofolate dehydrogenase (NADP+) / methenyltetrahydrofolate cyclohydrolase: folD (DUT67_06780).
3) 5,10-Methenyltetrahydrofolate <=> 10-Formyltetrahydrofolate. 5,10-Methenyltetrahydrofolate + H2O <=> 10-Formyltetrahydrofolate + H+ (R01655, EC 3.5.4.9). Catalysed by methylenetetrahydrofolate dehydrogenase (NADP+) / methenyltetrahydrofolate cyclohydrolase: folD.
4) 10-Formyltetrahydrofolate <=> Tetrahydrofolate. Reaction R00943. No gene is listed for this step.

## Reaction sequence 3 (genes listed for only part of it)
1) L-Methionine => S-Adenosyl-L-methionine. Orthophosphate + Diphosphate + S-Adenosyl-L-methionine <=> ATP + L-Methionine + H2O (R00177, EC 2.5.1.6). Catalysed by S-adenosylmethionine synthetase: metK (DUT67_02890).
2) S-Adenosyl-L-methionine => S-Adenosyl-L-homocysteine. S-Adenosyl-L-methionine + DNA cytosine <=> S-Adenosyl-L-homocysteine + 5-Methylcytosine in DNA (R04858, EC 2.1.1.37). Catalysed by DNA (cytosine-5)-methyltransferase 1: DUT67_14000.
3) S-Adenosyl-L-homocysteine => L-Homocysteine. Reaction R00192. No gene is listed for this step.
4) L-Serine + L-Homocysteine => L-Cystathionine. L-Serine + L-Homocysteine <=> L-Cystathionine + H2O (R01290, EC 4.2.1.22). Catalysed by cystathionine beta-synthase: DUT67_01875.

## Further reactions
5-Methyltetrahydrofolate <=> Tetrahydrofolate. 5-Methyltetrahydrofolate + L-Homocysteine <=> Tetrahydrofolate + L-Methionine (R00946, EC 2.1.1.13). Catalysed by 5-methyltetrahydrofolate--homocysteine methyltransferase: metH (DUT67_02530).
Tetrahydrofolate <=> 5,10-Methylenetetrahydrofolate. [Protein]-S8-aminomethyldihydrolipoyllysine + Tetrahydrofolate <=> Dihydrolipoylprotein + 5,10-Methylenetetrahydrofolate + Ammonia (R04125, EC 2.1.2.10). Catalysed by glycine cleavage system T protein (aminomethyltransferase): gcvT (DUT67_18645).
5,10-Methylenetetrahydrofolate <=> Dihydrofolate. dUMP + 5,10-Methylenetetrahydrofolate <=> Dihydrofolate + dTMP (R02101, EC 2.1.1.45). Catalysed by thymidylate synthase: thyA (DUT67_17285).
Dihydrofolate <=> Tetrahydrofolate. Tetrahydrofolate + NAD+ <=> Dihydrofolate + NADH + H+ (R00936, EC 1.5.1.3). Catalysed by dihydrofolate reductase: folA (DUT67_03160); dihydromonapterin reductase / dihydrofolate reductase: folM (DUT67_09645).
Dihydrofolate <=> Tetrahydrofolate. Tetrahydrofolate + NADP+ <=> Dihydrofolate + NADPH + H+ (R00939, EC 1.5.1.3). Catalysed by dihydrofolate reductase: folA; dihydromonapterin reductase / dihydrofolate reductase: folM.
5,10-Methylenetetrahydrofolate => 5-Methyltetrahydrofolate. 5-Methyltetrahydrofolate + NAD+ <=> 5,10-Methylenetetrahydrofolate + NADH + H+ (R07168, EC 1.5.1.54). Catalysed by methylenetetrahydrofolate reductase (NADH): metF (DUT67_01125).
5,10-Methenyltetrahydrofolate => Folinic acid. Folinic acid <=> 5,10-Methenyltetrahydrofolate + H2O (R02300, EC 2.1.2.10). Catalysed by glycine cleavage system T protein (aminomethyltransferase): gcvT.
Folinic acid => 5,10-Methenyltetrahydrofolate. ATP + Folinic acid + H+ <=> ADP + Orthophosphate + 5,10-Methenyltetrahydrofolate (R02301, EC 6.3.3.2). Catalysed by 5-formyltetrahydrofolate cyclo-ligase: DUT67_19525.
5,10-Methenyltetrahydrofolate => Tetrahydrofolate. 5'-Phosphoribosylglycinamide + 5,10-Methenyltetrahydrofolate + H2O <=> 5'-Phosphoribosyl-N-formylglycinamide + Tetrahydrofolate (R04326, EC 2.1.2.2). Catalysed by phosphoribosylglycinamide formyltransferase 1: purN (DUT67_15990).
10-Formyltetrahydrofolate => Tetrahydrofolate. 10-Formyltetrahydrofolate + H2O <=> Formate + Tetrahydrofolate (R00944, EC 3.5.1.10). Catalysed by formyltetrahydrofolate deformylase: purU (DUT67_11195).
10-Formyltetrahydrofolate <=> Tetrahydrofolate. 10-Formyltetrahydrofolate + 5'-Phosphoribosylglycinamide <=> Tetrahydrofolate + 5'-Phosphoribosyl-N-formylglycinamide (R04325, EC 2.1.2.2). Catalysed by phosphoribosylglycinamide formyltransferase 1: purN.
10-Formyltetrahydrofolate <=> Tetrahydrofolate. 10-Formyltetrahydrofolate + 1-(5'-Phosphoribosyl)-5-amino-4-imidazolecarboxamide <=> Tetrahydrofolate + 1-(5'-Phosphoribosyl)-5-formamido-4-imidazolecarboxamide (R04560, EC 2.1.2.3). Catalysed by phosphoribosylaminoimidazolecarboxamide formyltransferase / IMP cyclohydrolase: purH (DUT67_20765).
L-Homocysteine => L-Methionine. S-Methyl-L-methionine + L-Homocysteine <=> 2 L-Methionine (R11063, EC 2.1.1.10). Catalysed by homocysteine S-methyltransferase: mmuM (DUT67_13285).
Folate => Tetrahydrofolate. Tetrahydrofolate + 2 NAD+ <=> Folate + 2 NADH + 2 H+ (R00937, EC 1.5.1.3). Catalysed by dihydrofolate reductase: folA.
Folate => Tetrahydrofolate. Tetrahydrofolate + 2 NADP+ <=> Folate + 2 NADPH + 2 H+ (R00940, EC 1.5.1.3). Catalysed by dihydrofolate reductase: folA.
Folate <=> Dihydrofolate. Dihydrofolate + NAD+ <=> Folate + NADH + H+ (R02235, EC 1.5.1.3). Catalysed by dihydrofolate reductase: folA.
Folate <=> Dihydrofolate. Dihydrofolate + NADP+ <=> Folate + NADPH + H+ (R02236, EC 1.5.1.3). Catalysed by dihydrofolate reductase: folA.

## Other genes on the map
gcvP (DUT67_18635): (GenBank) aminomethyl-transferring glycine dehydrogenase [K00281; EC 1.4.4.2]
lpdA (DUT67_03550): (GenBank) dihydrolipoyl dehydrogenase [K00382; EC 1.8.1.4]
gcvH (DUT67_18640): (GenBank) glycine cleavage system protein GcvH [K02437]

Name of this pathway: One carbon pool by folate - Pectobacterium peruviense
KEGG pathway ppeu00670
Class: Metabolism > Metabolism of cofactors and vitamins

## Modules complete in this genome
Tetrahydrofolate biosynthesis, GTP => THF (M00126)
Betaine biosynthesis, choline => betaine (M00555)
Glycine cleavage system (M00621)
